D-ribose degradation in Streptomyces griseus subsp. griseus NBRC 13350

Class: Carbohydrate metabolism. Proteins placed by automatic annotation (unreviewed entries).

Sub-pathway: D-ribose 5-phosphate from beta-D-ribopyranose
Step 2 of 2: ribokinase (EC 2.7.1.15). Genes: rbsK (SGR_150, B1VNF6), rbsK (SGR_1094, B1VU79), rbsK (SGR_5477, B1W0P6)
  D-ribose + ATP = D-ribose 5-phosphate + ADP + H(+) [RHEA:13697]
